# Cell cycle organisation > DNA replication > elongation > DNA polymerase epsilon complex > non-catalytic component Dpb4

Organism: Brassica rapa
Source: MapMan bin assignment (PLAZA 5.0)

Genes assigned to this bin (1):
- BraA07t29539Z

Identifier: 13.2.3.3.3
Parent bin: Cell cycle organisation > DNA replication > elongation > DNA polymerase epsilon complex
